MapMan bin: Solute transport > carrier-mediated transport > CPA superfamily > CPA-2 family > proton:monovalent cation antiporter (CHX)
Species: Chenopodium quinoa
Database: MapMan bin assignment (PLAZA 5.0)
Identifier: 24.2.8.2.1
Parent bin: Solute transport > carrier-mediated transport > CPA superfamily > CPA-2 family

Genes assigned to this bin (49):
AUR62008401, AUR62022963, AUR62010783, LOC110698180, AUR62008394, AUR62026010, LOC110731179, AUR62018573, LOC110699436, AUR62021702, LOC110687651, LOC110713859, AUR62009673, AUR62001874, AUR62009395, AUR62027601, AUR62021694, AUR62001873, LOC110722627, AUR62017888, AUR62041754, LOC110688621, LOC110684694, AUR62009662, LOC110684472,
AUR62010781, LOC110731176, AUR62044447, AUR62010780, AUR62021703, AUR62043297, LOC110716437, AUR62009672, AUR62012622, AUR62001875, AUR62020843, AUR62023078, LOC110728664, AUR62008393, LOC110683958, LOC110684692, AUR62012322, AUR62022029, AUR62026694, LOC110681986, LOC110699344, AUR62012313, LOC110722628, LOC110722629
